Pathway: Ribosome biogenesis in eukaryotes - Nomascus leucogenys (northern white-cheeked gibbon)
KEGG pathway nle03008
Organism: Nomascus leucogenys (northern white-cheeked gibbon) (Eukaryotes > Animals > Mammals > Primates)
The steps and any description are KEGG's general ones. This genome's genes are matched to them by orthology.
Class: Genetic Information Processing > Translation

[Genes]
* POP1 (100585432): ribonucleases P/MRP protein subunit POP1 [K01164; EC 3.1.26.5]
* 115834136: small subunit 18S ribosomal RNA [K01979]
* 115835793: small subunit 18S ribosomal RNA [K01979]
* 115831582: large subunit 5S ribosomal RNA [K01981]
* 115835220: large subunit 5S ribosomal RNA [K01981]
* 115830580: large subunit 28S/25S ribosomal RNA [K01982]
* 115834137: large subunit 28S/25S ribosomal RNA [K01982]
* 115835794: large subunit 28S/25S ribosomal RNA [K01982]
* 115830582: large subunit 5.8S ribosomal RNA [K01986]
* 115834135: large subunit 5.8S ribosomal RNA [K01986]
* 115835630: large subunit 5.8S ribosomal RNA [K01986]
* CSNK2A2 (100588149): casein kinase II subunit alpha' [K03097; EC 2.7.11.1]
* CSNK2A1 (100602220): casein kinase II subunit alpha [K03097; EC 2.7.11.1]
* CSNK2B (100589867): casein kinase II subunit beta [K03115]
* EIF6 (100607278): translation initiation factor 6 [K03264]
* POP5 (100581242): ribonuclease P/MRP protein subunit POP5 [K03537; EC 3.1.26.5]
* POP4 (101178272): ribonuclease P protein subunit p29 [K03538; EC 3.1.26.5]
* RPP30 (100589107): ribonuclease P protein subunit p30 isoform X1 [K03539; EC 3.1.26.5]
* DROSHA (100591249): ribonuclease 3 isoform X1 [K03685; EC 3.1.26.3]
* GTPBP4 (100593547): nucleolar GTP-binding protein [K06943]
* RIOK1 (100584523): serine/threonine-protein kinase RIO1 [K07178; EC 2.7.11.1]
* RIOK2 (100604612): serine/threonine-protein kinase RIO2 [K07179; EC 2.7.11.1]
* NMD3 (100582997): 60S ribosomal export protein NMD3 [K07562]
* RAN (100581875): GTP-binding nuclear protein Ran [K07936]
* 100590022: GTP-binding nuclear protein Ran-like [K07936]
* 100592573: GTP-binding nuclear protein Ran-like [K07936]
* 100599771: GTP-binding nuclear protein Ran [K07936]
* RCL1 (100588545): RNA 3'-terminal phosphate cyclase-like protein [K11108]
* GAR1 (100590425): H/ACA ribonucleoprotein complex subunit 1 [K11128]
* NHP2 (100603867): H/ACA ribonucleoprotein complex subunit 2 [K11129]
* NOP10 (100602217): H/ACA ribonucleoprotein complex subunit 3 [K11130]
* DKC1 (100604072): H/ACA ribonucleoprotein complex subunit 4 [K11131; EC 5.4.99.-]
* NOB1 (100604973): RNA-binding protein NOB1 [K11883]
* XRN1 (100597889): 5'-3' exoribonuclease 1 isoform X1 [K12618; EC 3.1.13.-]
* XRN2 (100593111): 5'-3' exoribonuclease 2 isoform X1 [K12619; EC 3.1.13.-]
* 100600266: NHP2-like protein 1 isoform X2 [K12845]
* 115830397: NHP2-like protein 1 isoform X1 [K12845]
* REXO2 (100593801): oligoribonuclease, mitochondrial [K13288; EC 3.1.-.-]
* NXF1 (100582874): nuclear RNA export factor 1 [K14284]
* 100598965: nuclear RNA export factor 2 [K14284]
* 100599996: LOW QUALITY PROTEIN: nuclear RNA export factor 2-like [K14284]
* NXF3 (100604276): nuclear RNA export factor 3 isoform X2 [K14284]
* NXT2 (100589259): NTF2-related export protein 2 isoform X1 [K14285]
* NXT1 (100601139): NTF2-related export protein 1 [K14285]
* XPO1 (100605083): exportin-1 isoform X1 [K14290]
* 100607123: LOW QUALITY PROTEIN: exportin-1-like [K14290]
* 115830591: small nucleolar RNA SNORD3 [K14483]
* 115830759: small nucleolar RNA SNORD3 [K14483]
* 115830760: small nucleolar RNA SNORD3 [K14483]
* 115831401: small nucleolar RNA SNORD3 [K14483]
* 115832059: small nucleolar RNA SNORD3 [K14483]
* 115832224: small nucleolar RNA SNORD3 [K14483]
* 115832226: small nucleolar RNA SNORD3 [K14483]
* 115832227: small nucleolar RNA SNORD3 [K14483]
* 115832723: small nucleolar RNA SNORD3 [K14483]
* 115832724: small nucleolar RNA SNORD3 [K14483]
* 115833177: small nucleolar RNA SNORD3 [K14483]
* 115833505: small nucleolar RNA SNORD3 [K14483]
* 115833507: small nucleolar RNA SNORD3 [K14483]
* 115833508: small nucleolar RNA SNORD3 [K14483]
* 115833593: small nucleolar RNA SNORD3 [K14483]
* 115833725: small nucleolar RNA SNORD3 [K14483]
* 115833726: small nucleolar RNA SNORD3 [K14483]
* 115834205: small nucleolar RNA SNORD3 [K14483]
* 115834206: small nucleolar RNA SNORD3 [K14483]
* 115834207: small nucleolar RNA SNORD3 [K14483]
* 115834208: small nucleolar RNA SNORD3 [K14483]
* 115834408: small nucleolar RNA SNORD3 [K14483]
* 115834618: small nucleolar RNA SNORD3 [K14483]
* 115834619: small nucleolar RNA SNORD3 [K14483]
* 115834620: small nucleolar RNA SNORD3 [K14483]
* 115834621: small nucleolar RNA SNORD3 [K14483]
* 115835023: small nucleolar RNA SNORD3 [K14483]
* 115835024: small nucleolar RNA SNORD3 [K14483]
* 115835026: small nucleolar RNA SNORD3 [K14483]
* 115835224: small nucleolar RNA SNORD3 [K14483]
* 115835225: small nucleolar RNA SNORD3 [K14483]
* 115835797: small nucleolar RNA SNORD3 [K14483]
* 115835798: small nucleolar RNA SNORD3 [K14483]
* 115835799: small nucleolar RNA SNORD3 [K14483]
* 115835800: small nucleolar RNA SNORD3 [K14483]
* 115836147: small nucleolar RNA SNORD3 [K14483]
* 115836207: small nucleolar RNA SNORD3 [K14483]
* 115836553: small nucleolar RNA SNORD3 [K14483]
* 115836854: small nucleolar RNA SNORD3 [K14483]
* 115837182: small nucleolar RNA SNORD3 [K14483]
* 115837183: small nucleolar RNA SNORD3 [K14483]
* 115837455: small nucleolar RNA SNORD3 [K14483]
* 115837676: small nucleolar RNA SNORD3 [K14483]
* 115837856: small nucleolar RNA SNORD3 [K14483]
* 115838178: small nucleolar RNA SNORD3 [K14483]
* 115838180: small nucleolar RNA SNORD3 [K14483]
* 115838506: small nucleolar RNA SNORD3 [K14483]
* 115838507: small nucleolar RNA SNORD3 [K14483]
* 115838508: small nucleolar RNA SNORD3 [K14483]
* 115838509: small nucleolar RNA SNORD3 [K14483]
* 115838510: small nucleolar RNA SNORD3 [K14483]
* 115838511: small nucleolar RNA SNORD3 [K14483]
* 115838512: small nucleolar RNA SNORD3 [K14483]
* NAT10 (100582525): N-acetyltransferase 10 [K14521; EC 2.3.1.-]
* RPP38 (100602689): ribonuclease P protein subunit p38 [K14523; EC 3.1.26.5]
* RPP25L (100581355): ribonuclease P protein subunit p25-like protein [K14525; EC 3.1.26.5]
* RPP25 (100589509): ribonuclease P protein subunit p25 [K14525; EC 3.1.26.5]
* POP7 (100606869): ribonuclease P protein subunit p20 [K14527; EC 3.1.26.5]
* RPP40 (100607163): ribonuclease P protein subunit p40 isoform X1 [K14530; EC 3.1.26.5]
* 100580626: ribosome assembly protein 1 [K14536; EC 3.6.5.-]
* GNL2 (100595200): nuclear GTP-binding protein [K14537]
* GNL3 (100585441): nuclear GTP-binding protein [K14538]
* GNL3L (100603832): nuclear GTP-binding protein [K14538]
* LSG1 (100607321): large subunit GTPase 1 [K14539; EC 3.6.1.-]
* NOL6 (100589825): U3 small nucleolar RNA-associated protein 22 [K14544]
* RRP7A (100581711): ribosomal RNA-processing protein 7 [K14545]
* WDR43 (100589819): U3 small nucleolar RNA-associated protein 5 [K14546]
* UTP4 (100597751): U3 small nucleolar RNA-associated protein 4 [K14548]
* UTP15 (100587512): U3 small nucleolar RNA-associated protein 15 [K14549]
* HEATR1 (100594718): U3 small nucleolar RNA-associated protein 10 [K14550]
* WDR75 (100588641): NET1-associated nuclear protein 1 (U3 small nucleolar RNA-associated protein 17) [K14552]
* UTP18 (100590441): U3 small nucleolar RNA-associated protein 18 [K14553]
* WDR36 (100582908): U3 small nucleolar RNA-associated protein 21 [K14554]
* TBL3 (100588627): U3 small nucleolar RNA-associated protein 13 [K14555]
* WDR3 (100603782): U3 small nucleolar RNA-associated protein 12 [K14556]
* UTP6 (100607224): U3 small nucleolar RNA-associated protein 6 [K14557]
* PWP2 (100598974): periodic tryptophan protein 2 [K14558]
* MPHOSPH10 (100583144): U3 small nucleolar ribonucleoprotein protein MPP10 [K14559]
* IMP3 (115835518): U3 small nucleolar ribonucleoprotein protein IMP3 [K14560]
* IMP4 (100588603): U3 small nucleolar ribonucleoprotein protein IMP4 [K14561]
* TCOF1 (100591432): Treacher Collins syndrome protein [K14562]
* FBL (100590986): rRNA 2'-O-methyltransferase fibrillarin [K14563; EC 2.1.1.-]
* FBLL1 (100593582): rRNA 2'-O-methyltransferase fibrillarin [K14563; EC 2.1.1.-]
* NOP56 (100589998): nucleolar protein 56 [K14564]
* NOP58 (100599275): nucleolar protein 58 [K14565]
* FCF1 (100581129): U3 small nucleolar RNA-associated protein 24 [K14566]
* UTP14C (100604344): U3 small nucleolar RNA-associated protein 14 [K14567]
* UTP14A (100605302): U3 small nucleolar RNA-associated protein 14 [K14567]
* EMG1 (100598500): ribosomal RNA small subunit methyltransferase NEP1 isoform X1 [K14568; EC 2.1.1.260]
* BMS1 (100601766): ribosome biogenesis protein BMS1 [K14569]
* 100580291: RNA exonuclease [K14570; EC 3.1.-.-]
* REXO5 (100598545): RNA exonuclease [K14570; EC 3.1.-.-]
* REXO1 (100606861): RNA exonuclease [K14570; EC 3.1.-.-]
* NVL (100591361): ribosome biogenesis ATPase [K14571]
* MDN1 (100583338): midasin [K14572]
* RBM28 (100591282): nucleolar protein 4 [K14573]
* SBDS (100607197): ribosome maturation protein SDO1 [K14574]
* AFG2A (100600962): ATPase family protein 2 homolog isoform X1 [K14575]
* AK6 (101179362): adenylate kinase isoenzyme 6 isoform X1 [K18532; EC 2.7.4.3]
